Organism: Streptomyces shenzhenensis. Proteins placed by automatic annotation (unreviewed entries).

Sub-pathway: GMP from XMP (L-Gln route)
Step 1 of 1: GMP synthase (glutamine-hydrolyzing) (EC 6.3.5.2). Genes: guaA (CTZ28_02705, A0A3M0IHT8)
  XMP + L-glutamine + ATP + H2O = GMP + L-glutamate + AMP + diphosphate + 2 H(+) [RHEA:11680]

Pathway: GMP biosynthesis (purine metabolism) in Streptomyces shenzhenensis.
